[NiFe] hydrogenase maturation in Chloroherpeton thalassium ATCC 35110

Class: Protein modification. Proteins placed by automatic annotation (unreviewed entries).

Member. Genes: Ctha_1151 (B3QYI7)
  C-terminal L-cysteinyl-[HypE protein] + carbamoyl phosphate + ATP + H2O = C-terminal S-carboxamide-L-cysteinyl-[HypE protein] + AMP + phosphate + diphosphate + H(+) [RHEA:55636]
